L-arginine biosynthesis in Photobacterium sanctipauli

Class: Amino-acid biosynthesis. Proteins placed by automatic annotation (unreviewed entries).

Sub-pathway: N(2)-acetyl-L-ornithine from L-glutamate
Step 1 of 4: amino-acid N-acetyltransferase (EC 2.3.1.1). Genes: argA (C9I98_22910, A0A2T3NDX1)
  L-glutamate + acetyl-CoA = N-acetyl-L-glutamate + CoA + H(+) [RHEA:24292]
Step 2 of 4: acetylglutamate kinase (EC 2.7.2.8). Genes: argB (C9I98_12780, A0A2T3NSH5)
  N-acetyl-L-glutamate + ATP = N-acetyl-L-glutamyl 5-phosphate + ADP [RHEA:14629]
Step 3 of 4: N-acetyl-gamma-glutamyl-phosphate reductase (EC 1.2.1.38). Genes: argC (C9I98_12785, A0A2T3NSI0)
  N-acetyl-L-glutamate 5-semialdehyde + phosphate + NADP(+) = N-acetyl-L-glutamyl 5-phosphate + NADPH + H(+) [RHEA:21588]
Step 4 of 4: acetylornithine transaminase (EC 2.6.1.11). Genes: argD (C9I98_12670, A0A2T3NSJ7)
  N(2)-acetyl-L-ornithine + 2-oxoglutarate = N-acetyl-L-glutamate 5-semialdehyde + L-glutamate [RHEA:18049]

Sub-pathway: carbamoyl phosphate from bicarbonate
Step 1 of 1: carbamoyl-phosphate synthase (glutamine-hydrolyzing) (EC 6.3.5.5). Genes: carA (C9I98_14030, A0A2T3NRV9)
  hydrogencarbonate + L-glutamine + 2 ATP + H2O = carbamoyl phosphate + L-glutamate + 2 ADP + phosphate + 2 H(+) [RHEA:18633]
  L-glutamine + H2O = L-glutamate + NH4(+) [RHEA:15889]
Step 1 of 1: carbamoyl-phosphate synthase (glutamine-hydrolyzing) (EC 6.3.5.5); carbamoyl-phosphate synthase (ammonia) (EC 6.3.4.16). Genes: carB (C9I98_14025, A0A2T3NRQ7)
  hydrogencarbonate + L-glutamine + 2 ATP + H2O = carbamoyl phosphate + L-glutamate + 2 ADP + phosphate + 2 H(+) [RHEA:18633]
  hydrogencarbonate + NH4(+) + 2 ATP = carbamoyl phosphate + 2 ADP + phosphate + 2 H(+) [RHEA:18029]

Sub-pathway: L-arginine from L-ornithine and carbamoyl phosphate
Step 2 of 3: argininosuccinate synthase (EC 6.3.4.5). Genes: argG (C9I98_12775, A0A2T3NSL7)
  L-citrulline + L-aspartate + ATP = 2-(N(omega)-L-arginino)succinate + AMP + diphosphate + H(+) [RHEA:10932]
Step 3 of 3: argininosuccinate lyase (EC 4.3.2.1). Genes: argH (C9I98_12770, A0A2T3NSP5)
  2-(N(omega)-L-arginino)succinate = fumarate + L-arginine [RHEA:24020]

Not placed at a step:
Other members. Genes: argR (C9I98_20835, A0A2T3NIP9), argR (C9I98_21200, A0A2T3NIV5)
